Nitrate reduction (assimilation) in Mycobacterium rhizamassiliense

Class: Nitrogen metabolism. Proteins placed by automatic annotation (unreviewed entries).

Member: assimilatory sulfite reductase (ferredoxin) (EC 1.8.7.1). Genes: MRAB57_1121 (A0A2U3NP62)
  hydrogen sulfide + 6 oxidized [2Fe-2S]-[ferredoxin] + 3 H2O = sulfite + 6 reduced [2Fe-2S]-[ferredoxin] + 7 H(+) [RHEA:23132]
